1-deoxy-D-xylulose 5-phosphate biosynthesis in Streptomyces prasinopilosus

Class: Metabolic intermediate biosynthesis. Proteins placed by automatic annotation (unreviewed entries).

Sub-pathway: 1-deoxy-D-xylulose 5-phosphate from D-glyceraldehyde 3-phosphate and pyruvate
Step 1 of 1: 1-deoxy-D-xylulose-5-phosphate synthase (EC 2.2.1.7). Genes: dxs (SAMN05216505_10228, A0A1G6LA33)
  D-glyceraldehyde 3-phosphate + pyruvate + H(+) = 1-deoxy-D-xylulose 5-phosphate + CO2 [RHEA:12605]
